Sphingolipid metabolism in Komagataella phaffii CBS 7435

Class: Lipid metabolism. Proteins placed by automatic annotation (unreviewed entries).

Member: 3-dehydrosphinganine reductase (EC 1.1.1.102). Genes: TSC10 (PP7435_Chr1-0918, A0A1G4KPE5)
  sphinganine + NADP(+) = 3-oxosphinganine + NADPH + H(+) [RHEA:22640]
Member: sphingolipid 8-(E)-desaturase (EC 1.14.19.18). Genes: SLD1 (PP7435_Chr1-0306, F2QNN3)
  an N-acylsphing-4-enine + 2 Fe(II)-[cytochrome b5] + O2 + 2 H(+) = a (4E,8E)-4-sphinga-4,8-dienine ceramide + 2 Fe(III)-[cytochrome b5] + 2 H2O [RHEA:46280]
Member: sphingolipid 4-desaturase (EC 1.14.19.17). Genes: DES1 (PP7435_Chr3-0233, F2QUX7)
  an N-acylsphinganine + 2 Fe(II)-[cytochrome b5] + O2 + 2 H(+) = an N-acylsphing-4-enine + 2 Fe(III)-[cytochrome b5] + 2 H2O [RHEA:46544]
Other members. Genes: CGT1 (PP7435_Chr3-0859, F2QWN3)
